Phenylalanine metabolism in Slackia faecicanis DSM 17537
Subsystem of AGORA2 Slackia faecicanis DSM 17537, a genome-scale metabolic model of Slackia faecicanis DSM 17537, version 2.01. It holds 9 reactions and 9 genes.

1. 3-deoxy-D-arabino-heptulosonate 7-phosphate synthetase (DDPA), EC 4.1.2.15
   D-Erythrose 4-phosphate + H2O + Phosphoenolpyruvate -> 2-Dehydro-3-deoxy-D-arabino-heptonate 7-phosphate + phosphate  (cytosol)
   Genes: unknown genes and Slackia_faecicanis_DSM_17537__.RAST.CDS.362

2. 3-dehydroquinate synthase (DHQS), EC 4.2.3.4
   2-Dehydro-3-deoxy-D-arabino-heptonate 7-phosphate -> 3-Dehydroquinate + phosphate  (cytosol)
   Genes: Slackia_faecicanis_DSM_17537__.RAST.CDS.361

3. 3-dehydroquinate dehydratase, irreversible (DHQTi), EC 4.2.1.10
   3-Dehydroquinate -> 3-Dehydroshikimate + H2O  (cytosol)
   Genes: Slackia_faecicanis_DSM_17537__.RAST.CDS.358

4. shikimate dehydrogenase (SHK3Dr), EC 1.1.1.25
   3-Dehydroshikimate + H+ + NADPH <-> NADP+ + Shikimate  (cytosol)
   Genes: Slackia_faecicanis_DSM_17537__.RAST.CDS.359

5. shikimate kinase (SHKK), EC 2.7.1.71
   ATP + Shikimate -> ADP + H+ + Shikimate 5-phosphate  (cytosol)
   Genes: Slackia_faecicanis_DSM_17537__.RAST.CDS.723

6. 3-phosphoshikimate 1-carboxyvinyltransferase (PSCVT), EC 2.5.1.19
   Phosphoenolpyruvate + Shikimate 5-phosphate <-> 5-O-(1-Carboxyvinyl)-3-phosphoshikimate + phosphate  (cytosol)
   Genes: Slackia_faecicanis_DSM_17537__.RAST.CDS.294

7. chorismate synthase (CHORS), EC 4.2.3.5
   5-O-(1-Carboxyvinyl)-3-phosphoshikimate -> chorismate + phosphate  (cytosol)
   Genes: Slackia_faecicanis_DSM_17537__.RAST.CDS.724 or Slackia_faecicanis_DSM_17537__.RAST.CDS.360

8. L-arogenate:2-oxoglutarate aminotransferase (LARGNAT), EC 2.6.1.57
   L-Arogenate + Oxaloacetate <-> L-aspartate + Prephenate  (cytosol)
   Genes: Slackia_faecicanis_DSM_17537__.RAST.CDS.1602

9. Phenylalanine Transaminase (PHETA1), EC 2.6.1.1, 2.6.1.42, 2.6.1.5, 2.6.1.57, 2.6.1.58, 2.6.1.9
   2-Oxoglutarate + L-phenylalanine <-> L-glutamate + keto-phenylpyruvate  (cytosol)
   Genes: Slackia_faecicanis_DSM_17537__.RAST.CDS.1602